A KEGG organism pathway
Organism: Candidatus Electrothrix sp. GW3-4 (Prokaryotes > Bacteria > Thermodesulfobacteriota > Electrothrix)
Derived from the reference map by orthology, which does not show that the pathway is active here.
Only part of this genome's gene assignments is listed here.

Genes
ptsP (WGN25_12240): phosphoenolpyruvate-protein phosphotransferase (PTS system enzyme I) [K08483; EC 2.7.3.9]

The pathway described above: Phosphotransferase system (PTS) - Candidatus Electrothrix sp. GW3-4
KEGG pathway elgw02060
Class: Environmental Information Processing > Membrane transport
